Spermidine biosynthesis in Marinobacter maroccanus

Class: Amine and polyamine biosynthesis. Proteins placed by automatic annotation (unreviewed entries).

Sub-pathway: spermidine from putrescine
Step 1 of 1: spermidine synthase (EC 2.5.1.16). Genes: speE (KEHDKFFH_10490, A0A2S5Z9J5)
  S-adenosyl 3-(methylsulfanyl)propylamine + putrescine = S-methyl-5'-thioadenosine + spermidine + H(+) [RHEA:12721]
